Pathway: Inositol phosphate metabolism - Sulfitobacter alexandrii
KEGG pathway suam00562
Organism: Sulfitobacter alexandrii (Prokaryotes > Bacteria > Alphaproteobacteria > Sulfitobacter)
Derived from the reference map by orthology, which does not show that the pathway is active here.
Class: Metabolism > Carbohydrate metabolism

## Reactions
- 1D-myo-Inositol 3-phosphate => myo-Inositol. 1D-myo-Inositol 3-phosphate + H2O <=> myo-Inositol + Orthophosphate (R01187, EC 3.1.3.25). Catalysed by myo-inositol-1(or 4)-monophosphatase: BOO69_12515, BOO69_16760.
- Inositol 1-phosphate => myo-Inositol. Inositol 1-phosphate + H2O <=> myo-Inositol + Orthophosphate (R01185, EC 3.1.3.25). Catalysed by myo-inositol-1(or 4)-monophosphatase: BOO69_12515, BOO69_16760.
- 3-Oxopropanoate => Acetyl-CoA. 3-Oxopropanoate + CoA + NAD+ <=> Acetyl-CoA + CO2 + NADH + H+ (R00705, EC 1.2.1.18, 1.2.1.27). Catalysed by malonate-semialdehyde dehydrogenase (acetylating) / methylmalonate-semialdehyde dehydrogenase: BOO69_10435.
- 3-Oxopropanoate => Acetyl-CoA. 3-Oxopropanoate + CoA + NADP+ <=> Acetyl-CoA + CO2 + NADPH + H+ (R00706, EC 1.2.1.18). Catalysed by malonate-semialdehyde dehydrogenase (acetylating) / methylmalonate-semialdehyde dehydrogenase: BOO69_10435.
- Glycerone phosphate => D-Glyceraldehyde 3-phosphate. D-Glyceraldehyde 3-phosphate <=> Glycerone phosphate (R01015, EC 5.3.1.1). Catalysed by triosephosphate isomerase (TIM): BOO69_07080.
- myo-Inositol 4-phosphate => myo-Inositol. myo-Inositol 4-phosphate + H2O <=> myo-Inositol + Orthophosphate (R01186, EC 3.1.3.25). Catalysed by myo-inositol-1(or 4)-monophosphatase: BOO69_12515, BOO69_16760.
